EMBL GEMs Shewanella piezotolerans WP3: Glycolysis / Gluconeogenesis
Organism: Shewanella piezotolerans WP3
18 reactions and 23 genes.
The model file names no subsystems; reactions are grouped by the subsystem or pathway that their identifiers have in BiGG, VMH, KEGG or MetaCyc, so a group may be only a fragment of its pathway.

1. Enolase (ENO), EC 4.2.1.11
   D-Glycerate 2-phosphate <=> H2O + Phosphoenolpyruvate  (cytosol)
   Genes: WP_020911521.1

2. Pyruvate kinase (PYK), EC 2.7.1.40
   ADP + H+ + Phosphoenolpyruvate => ATP + Pyruvate  (cytosol)
   Genes: WP_020912491.1 or WP_020913112.1

3. Pyruvate dehydrogenase (PDH), EC 2.3.1.12
   Coenzyme A + Nicotinamide adenine dinucleotide + Pyruvate => Acetyl-CoA + CO2 + Nicotinamide adenine dinucleotide - reduced  (cytosol)
   Genes: WP_020914710.1 and WP_020914711.1 and WP_020914713.1

4. Phosphoenolpyruvate synthase (PPS), EC 2.7.9.2
   ATP + H2O + Pyruvate => AMP + 2 H+ + Phosphoenolpyruvate + Phosphate  (cytosol)
   Genes: WP_044555786.1

5. Fructose-bisphosphate aldolase (FBA), EC 4.1.2.13
   D-Fructose 1,6-bisphosphate <=> Dihydroxyacetone phosphate + Glyceraldehyde 3-phosphate  (cytosol)
   Genes: WP_020914232.1

6. Triose-phosphate isomerase (TPI), EC 5.3.1.1
   Dihydroxyacetone phosphate <=> Glyceraldehyde 3-phosphate  (cytosol)
   Genes: WP_020911386.1

7. Glyceraldehyde-3-phosphate dehydrogenase (GAPD), EC 1.2.1.59
   Glyceraldehyde 3-phosphate + Nicotinamide adenine dinucleotide + Phosphate <=> 3-Phospho-D-glyceroyl phosphate + H+ + Nicotinamide adenine dinucleotide - reduced  (cytosol)
   Genes: WP_020910735.1 or WP_020912629.1

8. Glyceraldehyde-3-phosphate dehydrogenase (NAD(P)+) (phosphorylating) (GAPDi_nadp), EC 1.2.1.59
   3-Phospho-D-glyceroyl phosphate + H+ + Nicotinamide adenine dinucleotide phosphate - reduced => Glyceraldehyde 3-phosphate + Nicotinamide adenine dinucleotide phosphate + Phosphate  (cytosol)
   Genes: WP_020910735.1

9. Phosphoglycerate kinase (PGK), EC 2.7.2.3
   3-Phospho-D-glycerate + ATP <=> 3-Phospho-D-glyceroyl phosphate + ADP  (cytosol)
   Genes: WP_020914233.1

10. Fructose-bisphosphatase (FBP), EC 3.1.3.11
   D-Fructose 1,6-bisphosphate + H2O => D-Fructose 6-phosphate + Phosphate  (cytosol)
   Genes: WP_020914331.1

11. Glucose-6-phosphate isomerase (PGI), EC 5.3.1.9
   D-Glucose 6-phosphate <=> D-Fructose 6-phosphate  (cytosol)
   Genes: WP_020913768.1

12. Hexokinase (D-glucose:ATP) (HEX1), EC 2.7.1.2
   ATP + D-Glucose => ADP + D-Glucose 6-phosphate + H+  (cytosol)

13. Phosphoglycerate mutase (PGM), EC 5.4.2.12
   D-Glycerate 2-phosphate <=> 3-Phospho-D-glycerate  (cytosol)
   Genes: WP_020910307.1 or WP_020914443.1

14. 1,4-alpha-glucan branching enzyme (glycogen -> bglycogen) (GLBRAN2), EC 2.4.1.18
   Glycogen => Branching glycogen  (cytosol)
   Genes: WP_020911480.1

15. Glycogen debranching enzyme (bglycogen -> glycogen) (GLDBRAN2), EC 2.4.1.18
   Branching glycogen => Glycogen  (cytosol)
   Genes: WP_020911481.1

16. Glycogen phosphorylase (GLCP)
   Glycogen + Phosphate => D-Glucose 1-phosphate  (cytosol)
   Genes: WP_020911480.1 or WP_020911482.1

17. Glucose-1-phosphate adenylyltransferase (GLGC), EC 2.7.7.27
   ATP + D-Glucose 1-phosphate + H+ => ADPglucose + Diphosphate  (cytosol)
   Genes: WP_020911483.1

18. Glycogen synthase (ADPGlc) (GLCS1), EC 2.4.1.21
   ADPglucose => ADP + Glycogen + H+  (cytosol)
   Genes: WP_020911484.1 or WP_020911575.1 or WP_044556076.1